Organism: Marinifilum breve. Proteins placed by automatic annotation (unreviewed entries).

Member: acyl phosphate:glycerol-3-phosphate acyltransferase (EC 2.3.1.275). Genes: plsY (DF185_19540, A0A2V3ZW92)
  an acyl phosphate + sn-glycerol 3-phosphate = a 1-acyl-sn-glycero-3-phosphate + phosphate [RHEA:34075]

Pathway: phospholipid metabolism (lipid metabolism) in Marinifilum breve.
